Organism: Streptomyces mexicanus. Proteins placed by automatic annotation (unreviewed entries).

Member: glucose-1-phosphate adenylyltransferase (EC 2.7.7.27). Genes: glgC (H1R13_17990, A0A7X1I584)
  alpha-D-glucose 1-phosphate + ATP + H(+) = ADP-alpha-D-glucose + diphosphate [RHEA:12120]
Member: maltokinase (EC 2.7.1.175). Genes: H1R13_31175 (A0A7X1I5P4), H1R13_07130 (A0A7X1LP99)
  D-maltose + ATP = alpha-maltose 1-phosphate + ADP + H(+) [RHEA:31915]
Other members. Genes: glgB (H1R13_31180, A0A7X1IA16), glgB (H1R13_07125, A0A7X1LPP5)

Pathway: glycogen biosynthesis (glycan biosynthesis) in Streptomyces mexicanus.
